Phosphatidylinositol phosphate biosynthesis in Streptomyces apricus

Class: Phospholipid metabolism. Proteins placed by automatic annotation (unreviewed entries).

Member. Genes: FGF04_08380 (A0A5B0BIX2)
  a CDP-1,2-diacyl-sn-glycerol + 1D-myo-inositol 3-phosphate = a 1,2-diacyl-sn-glycero-3-phospho-(1D-myo-inositol-3-phosphate) + CMP + H(+) [RHEA:60504]
  1,2-di-(9Z-octadecenoyl)-sn-glycero-3-cytidine-5'-diphosphate + 1D-myo-inositol 3-phosphate = 1,2-di-(9Z-octadecenoyl)-sn-glycero-3-phospho-(1D-myo-inositol-3-phosphate) + CMP + H(+) [RHEA:61216]
